Pyridoxine 5'-phosphate biosynthesis in Dickeya aquatica

Class: Cofactor biosynthesis. Proteins placed by automatic annotation (unreviewed entries).

Sub-pathway: pyridoxine 5'-phosphate from D-erythrose 4-phosphate
Step 1 of 5: erythrose-4-phosphate dehydrogenase (EC 1.2.1.72). Genes: epd (DAQ1742_03922, A0A375AF29)
  D-erythrose 4-phosphate + NAD(+) + H2O = 4-phospho-D-erythronate + NADH + 2 H(+) [RHEA:12056]
Step 2 of 5: 4-phosphoerythronate dehydrogenase (EC 1.1.1.290). Genes: pdxB (DAQ1742_01321, A0A375A8R2)
  4-phospho-D-erythronate + NAD(+) = (R)-3-hydroxy-2-oxo-4-phosphooxybutanoate + NADH + H(+) [RHEA:18829]
Step 3 of 5: phosphoserine transaminase (EC 2.6.1.52). Genes: serC (DAQ1742_02081, A0A375AAD8)
  O-phospho-L-serine + 2-oxoglutarate = 3-phosphooxypyruvate + L-glutamate [RHEA:14329]
  4-(phosphooxy)-L-threonine + 2-oxoglutarate = (R)-3-hydroxy-2-oxo-4-phosphooxybutanoate + L-glutamate [RHEA:16573]
Step 4 of 5: 4-hydroxythreonine-4-phosphate dehydrogenase (EC 1.1.1.262). Genes: pdxA (DAQ1742_03859, A0A375AEX3)
  4-(phosphooxy)-L-threonine + NAD(+) = 3-amino-2-oxopropyl phosphate + CO2 + NADH [RHEA:32275]
Step 5 of 5: pyridoxine 5'-phosphate synthase (EC 2.6.99.2). Genes: pdxJ (DAQ1742_01055, A0A375A7X9)
  3-amino-2-oxopropyl phosphate + 1-deoxy-D-xylulose 5-phosphate = pyridoxine 5'-phosphate + phosphate + 2 H2O + H(+) [RHEA:15265]
